CTP biosynthesis via de novo pathway in Kribbella qitaiheensis

Class: Pyrimidine metabolism. Proteins placed by automatic annotation (unreviewed entries).

Sub-pathway: UDP from UMP (UMPK route)
Step 1 of 1: UMP kinase (EC 2.7.4.22). Genes: pyrH (F1D05_06010, A0A7G6X972)
  UMP + ATP = UDP + ADP [RHEA:24400]

Sub-pathway: CTP from UDP
Step 2 of 2: CTP synthase (glutamine hydrolyzing) (EC 6.3.4.2). Genes: pyrG (F1D05_08130, A0A7G6WV57)
  UTP + L-glutamine + ATP + H2O = CTP + L-glutamate + ADP + phosphate + 2 H(+) [RHEA:26426]
  L-glutamine + H2O = L-glutamate + NH4(+) [RHEA:15889]
  UTP + NH4(+) + ATP = CTP + ADP + phosphate + 2 H(+) [RHEA:16597]
